Integrated stress response (ISR) signaling pathway - Fretibacter rubidus
KEGG pathway frb04156
Organism: Fretibacter rubidus (Prokaryotes > Bacteria > Alphaproteobacteria > Fretibacter)
Genes are placed on KEGG's reference pathway by orthology. The organism may not use every step.
Only part of this genome's gene assignments is listed here.
Class: Cellular Processes > Cell growth and death

## Genes
dnaK (AB6B37_15800): molecular chaperone DnaK [K04043]
groL (AB6B37_01095): chaperonin GroEL [K04077; EC 5.6.1.7]
AB6B37_02025: tRNA-Met [K14230]
AB6B37_06275: tRNA-Ile [K14230]
AB6B37_12100: tRNA-Met [K14230]
